Organism: Pusillibacter faecalis MM59, genome GCF_018408705.1 (Clostridia); 7 of 16 orthologous groups of one pathway present.

- GltA, Citrate synthase (COG0372; EC 2.3.3.16): KJS55_RS09645 (WP_187029285.1, 461 aa)
- AcnA, Aconitase A (COG1048; EC 4.2.1.3): KJS55_RS17050 (WP_213543925.1, 745 aa)
- Icd, Isocitrate dehydrogenase (COG0538; EC 1.1.1.42): KJS55_RS17055 (WP_187031123.1, 405 aa)
- LeuB, Isocitrate dehydrogenase (COG0473; EC 1.1.1.42): KJS55_RS08220 (WP_187032036.1, 356 aa), KJS55_RS15050 (WP_187028670.1, 383 aa)
- FumC, Fumarase hydratase, class II (COG0114; EC 4.2.1.2): KJS55_RS03355 (WP_213542638.1, 452 aa)
- Mdh, Malate dehydrogenase (COG0039; EC 1.1.1.37): KJS55_RS03185 (WP_213542631.1, 418 aa), KJS55_RS10630 (WP_187029658.1, 303 aa)
- AllD, Malate dehydrogenase (COG2055; EC 1.1.1.37): KJS55_RS00635 (WP_187029091.1, 337 aa), KJS55_RS01055 (WP_228300425.1, 380 aa), KJS55_RS06505 (WP_213542953.1, 57 aa), KJS55_RS14880 (WP_213543736.1, 354 aa)
Not found in this genome: AcnB (COG1049), IcdM (COG2838), SucA (COG0567), SucD (COG0074), SucC (COG0045), SdhA (COG1053), SdhB/FrdB (COG0479), TtdA (COG1951), FumA (COG1838)

Pathway or system: TCA cycle.
